# Starch and sucrose metabolism - Gemmata massiliana
KEGG pathway gms00500
Organism: Gemmata massiliana (Prokaryotes > Bacteria > Planctomycetota > Gemmata)
Genes are placed on KEGG's reference pathway by orthology. The organism may not use every step.
Class: Metabolism > Carbohydrate metabolism

[Trehalose biosynthesis, D-glucose-1P => trehalose (module M00565, complete in this genome)]
(1) D-Glucose 1-phosphate => ADP-glucose. ATP + D-Glucose 1-phosphate <=> Diphosphate + ADP-glucose (R00948, EC 2.7.7.27). Catalysed by glucose-1-phosphate adenylyltransferase: SOIL9_54620, SOIL9_80220.
(2) ADP-glucose => Amylose. ADP-glucose + Amylose <=> ADP + Amylose (R02421, EC 2.4.1.21). Catalysed by starch synthase: SOIL9_42560.
(3) Amylose <=> Starch (R02110, EC 2.4.1.18). Catalysed by 1,4-alpha-glucan branching enzyme: SOIL9_06670, SOIL9_17350, SOIL9_33870.
(4) Starch => Maltodextrin. Starch + n H2O <=> (n+1) Maltodextrin (R11261, EC 3.2.1.68). Catalysed by isoamylase: SOIL9_03610, SOIL9_08660, SOIL9_82330.
(5) Maltodextrin <=> 1-alpha-D-[(1->4)-alpha-D-Glucosyl](n-1)-alpha-D-glucopyranoside (R01824, EC 5.4.99.15). Catalysed by (1->4)-alpha-D-glucan 1-alpha-D-glucosylmutase: SOIL9_42380.
(6) 1-alpha-D-[(1->4)-alpha-D-Glucosyl](n-1)-alpha-D-glucopyranoside => alpha,alpha-Trehalose. 1-alpha-D-[(1->4)-alpha-D-Glucosyl](n-1)-alpha-D-glucopyranoside + H2O <=> alpha,alpha-Trehalose + Maltodextrin (R11256, EC 3.2.1.141). Catalysed by maltooligosyltrehalose trehalohydrolase: SOIL9_42390, SOIL9_80990, SOIL9_81060.

[Glycogen degradation, glycogen => glucose-6P (module M00855, partly present)]
(1) Starch => D-Glucose 1-phosphate. Starch + Orthophosphate <=> Amylose + D-Glucose 1-phosphate (R02111, EC 2.4.1.1). Catalysed by glycogen phosphorylase: SOIL9_08760, SOIL9_23690, SOIL9_40170; 4-alpha-glucanotransferase: SOIL9_25320.
(2) D-Glucose 1-phosphate <=> D-Glucose 6-phosphate (R08639, EC 5.4.2.2). Catalysed by phosphoglucomutase: SOIL9_08810, SOIL9_23680, SOIL9_27840.

[Further reactions]
  D-Glucose 1-phosphate => UDP-glucose. UTP + D-Glucose 1-phosphate <=> Diphosphate + UDP-glucose (R00289, EC 2.7.7.9). Catalysed by UTP--glucose-1-phosphate uridylyltransferase: SOIL9_23940.
  D-Glucose 1-phosphate => CDP-glucose. CTP + D-Glucose 1-phosphate <=> Diphosphate + CDP-glucose (R00956, EC 2.7.7.33). Catalysed by glucose-1-phosphate cytidylyltransferase: SOIL9_49940.
  D-Glucose => D-Glucose 6-phosphate. ATP + D-Glucose <=> ADP + D-Glucose 6-phosphate (R00299, EC 2.7.1.2). Catalysed by glucokinase: SOIL9_18500, SOIL9_18530, SOIL9_83660.
  alpha,alpha-Trehalose => D-Glucose. alpha,alpha-Trehalose + H2O <=> 2 D-Glucose (R00010, EC 3.2.1.28). Catalysed by alpha,alpha-trehalase: SOIL9_82340.
  D-Glucose 6-phosphate <=> D-Fructose 6-phosphate (R00771, EC 5.3.1.9). Catalysed by glucose-6-phosphate isomerase: SOIL9_54790, SOIL9_63350.
  Starch <=> Dextrin + Maltose (R02112, EC 3.2.1.1). Catalysed by alpha-amylase: SOIL9_13030, SOIL9_33570, SOIL9_43910.
  Maltose => D-Glucose + Amylose. Amylose + n D-Glucose <=> n Maltose (R05196, EC 2.4.1.25). Catalysed by 4-alpha-glucanotransferase: SOIL9_25320.
  Maltodextrin => Maltose. Maltodextrin + H2O <=> Maltose (R11262, EC 3.2.1.1). Catalysed by alpha-amylase: SOIL9_13030, SOIL9_33570, SOIL9_43910.
  D-Fructose => D-Fructose 6-phosphate. ATP + D-Fructose <=> ADP + D-Fructose 6-phosphate (R00760, EC 2.7.1.4). Catalysed by fructokinase: SOIL9_58960.

[Modules complete in this genome]
  Trehalose biosynthesis, D-glucose-1P => trehalose (M00565)
  Glycogen biosynthesis, glucose-1P => glycogen/starch (M00854)
